Organism: Oropetium thomaeum
Source: MapMan bin assignment (PLAZA 5.0)

Genes assigned to this bin (4):
Ot_Chr3_g11755, Ot_Chr3_g19483, Ot_Chr5_g03826, Ot_Chr10_g21881

MapMan bin: Nucleotide metabolism > pyrimidines > de novo biosynthesis > CTP synthetase
Identifier: 6.2.1.6
Parent bin: Nucleotide metabolism > pyrimidines > de novo biosynthesis
